Protein homeostasis > ubiquitin-proteasome system > ubiquitin-fold protein conjugation > Cullin-based ubiquitylation complexes > SKP1-CUL1-FBX (SCF) E3 ubiquitin ligase complexes > F-BOX substrate adaptor activities > substrate adaptor (RAE-like)
Phyllostachys edulis, MapMan bin assignment (PLAZA 5.0)

Identifier: 19.2.2.8.1.4.4
Parent bin: Protein homeostasis > ubiquitin-proteasome system > ubiquitin-fold protein conjugation > Cullin-based ubiquitylation complexes > SKP1-CUL1-FBX (SCF) E3 ubiquitin ligase complexes > F-BOX substrate adaptor activities

Genes assigned to this bin (5):
PH02Gene17502, PH02Gene46838, PH02Gene29496, PH02Gene41369, PH02Gene07354
